Spermidine biosynthesis in Poriferisphaera corsica

Class: Amine and polyamine biosynthesis. Proteins placed by automatic annotation (unreviewed entries).

Sub-pathway: spermidine from putrescine
Step 1 of 1: spermidine synthase (EC 2.5.1.16); thermospermine synthase (EC 2.5.1.79). Genes: speE (KS4_14460, A0A517YT43)
  S-adenosyl 3-(methylsulfanyl)propylamine + putrescine = S-methyl-5'-thioadenosine + spermidine + H(+) [RHEA:12721]
  S-adenosyl 3-(methylsulfanyl)propylamine + spermidine = thermospermine + S-methyl-5'-thioadenosine + H(+) [RHEA:30515]
